Protoporphyrin-IX biosynthesis in Drosophila guanche

Class: Porphyrin-containing compound metabolism. Proteins placed by automatic annotation (unreviewed entries).

Sub-pathway: 5-aminolevulinate from glycine
Step 1 of 1: 5-aminolevulinate synthase (EC 2.3.1.37). Genes: DGUA_6G000622 (A0A3B0JD88)
  succinyl-CoA + glycine + H(+) = 5-aminolevulinate + CO2 + CoA [RHEA:12921]

Sub-pathway: coproporphyrinogen-III from 5-aminolevulinate
Step 1 of 4: porphobilinogen synthase (EC 4.2.1.24). Genes: DGUA_6G006786 (A0A3B0J4A6)
  2 5-aminolevulinate = porphobilinogen + 2 H2O + H(+) [RHEA:24064]
Step 3 of 4: uroporphyrinogen-III synthase (EC 4.2.1.75). Genes: DGUA_6G017175 (A0A3B0KHH8), DGUA_6G018866 (A0A3B0KX30)
  hydroxymethylbilane = uroporphyrinogen III + H2O [RHEA:18965]
Step 4 of 4: uroporphyrinogen decarboxylase (EC 4.1.1.37). Genes: DGUA_6G001589 (A0A3B0JSE8)
  uroporphyrinogen III + 4 H(+) = coproporphyrinogen III + 4 CO2 [RHEA:19865]

Sub-pathway: protoporphyrin-IX from protoporphyrinogen-IX
Step 1 of 1: protoporphyrinogen oxidase (EC 1.3.3.4). Genes: DGUA_6G006304 (A0A3B0JG34)
  protoporphyrinogen IX + 3 O2 = protoporphyrin IX + 3 H2O2 [RHEA:25576]

Not placed at a step:
Other members. Genes: DGUA_6G009622 (A0A3B0JYY7), DGUA_6G013183 (A0A3B0K942)
